Organism: Rufibacter tibetensis 1351, genome GCF_001310085.1 (Bacteroidota); 8 of 11 orthologous groups of one pathway present.

- ThiC, 4-amino-2-methyl-5-hydroxymethylpyrimidine (HMP) synthase ThiC (COG0422; EC 4.1.99.17): DC20_RS19565 (WP_062545389.1, 623 aa)
- ThiD, Hydroxymethylpyrimidine/phosphomethylpyrimidine kinase (COG0351; EC 2.7.1.49;EC 2.7.4.7): DC20_RS19605 (WP_062545396.1, 276 aa)
- ThiS, Sulfur carrier protein ThiS (COG2104): DC20_RS19560 (WP_062545388.1, 67 aa)
- ThiE, Thiamine monophosphate synthase (COG0352; EC 2.5.1.3): DC20_RS19570 (WP_062545390.1, 219 aa), DC20_RS19590 (WP_062545394.1, 207 aa), DC20_RS19600 (WP_062545395.1, 213 aa)
- ThiG, Thiazole synthase ThiGH, ThiG subunit (COG2022; EC 2.8.1.10): DC20_RS19575 (WP_062545391.1, 261 aa)
- ThiH, 2-iminoacetate synthase ThiH (COG1060; EC 4.1.99.19): DC20_RS19580 (WP_062545392.1, 377 aa)
- ThiL, Thiamine monophosphate kinase (COG0611; EC 2.7.4.16): DC20_RS13880 (WP_062544385.1, 342 aa)
- ThiM, Hydroxyethylthiazole kinase (COG2145; EC 2.7.1.50): DC20_RS19595 (WP_062546056.1, 266 aa)
Not found in this genome: ThiI (COG0301), ThiN (COG1564), ThiR (COG1992)

Pathway or system: Thiamine biosynthesis.
